A KEGG organism pathway
Organism: Paraburkholderia xenovorans LB400 (Prokaryotes > Bacteria > Betaproteobacteria > Paraburkholderia)
Genes are placed on KEGG's reference pathway by orthology. The organism may not use every step.

[Reactions]
  (S)-beta-Tyrosyl-[pcp] => (S)-3-Chloro-beta-tyrosyl-[pcp]. (S)-beta-Tyrosyl-[pcp] + FADH2 + Cl- + Oxygen + H+ <=> (S)-3-Chloro-beta-tyrosyl-[pcp] + FAD + 2 H2O (R11368, EC 1.14.19.-). Catalysed by flavin reductase: pheA2 (DR64_207).
  (R)-2-Aza-beta-tyrosyl-[pcp] => (R)-2-Aza-3-chloro-beta-tyrosyl-[pcp]. (R)-2-Aza-beta-tyrosyl-[pcp] + FADH2 + Cl- + Oxygen + H+ <=> (R)-2-Aza-3-chloro-beta-tyrosyl-[pcp] + FAD + 2 H2O (R11393, EC 1.14.19.-). Catalysed by flavin reductase: pheA2.

[Compounds on the reference map, across all species]
L-Tyrosine; Malonyl-CoA; Chorismate; D-Mannose 1-phosphate; 6-Methylsalicylate; C-1027 Chromophore; Aromatized C-1027 chromophore; dTDP-4-dimethylamino-4,6-dideoxy-5-C-methyl-D-allose; 3,4-Dihydro-7-methoxy-2-methylene-3-oxo-2H-1,4-benzoxazine-5-carbonyl-CoA; (S)-3-Chloro-4,5-dihydroxy-beta-phenylalanyl-[pcp]; 3,4-Dihydro-7-methoxy-2-methylene-3-oxo-2H-1,4-benzoxazine-5-carboxylic acid; Calicheamicin gamma(1)I; Neocarzinostatin chromophore; 2-Amino-2-deoxyisochorismate; 3-(1-Carboxyvinyloxy)anthranilate; (S)-3-Chloro-beta-tyrosyl-[pcp]; 2-Hydroxy-7-methoxy-5-methyl-1-naphthoate; 2-Hydroxy-7-methoxy-5-methyl-1-naphthoyl-CoA; 2-Hydroxy-5-methyl-1-naphthoate; 2,7-Dihydroxy-5-methyl-1-naphthoate; Maduropeptin chromophore; Kedarcidin chromophore; 3,4-Dihydro-2-methylene-3-oxo-2H-1,4-benzoxazine-5-carboxylate; 3,4-Dihydro-7-hydroxy-2-methylene-3-oxo-2H-1,4-benzoxazine-5-carboxylate; (S)-beta-Tyrosine; (S)-beta-Tyrosyl-[pcp]; 3-(4-Hydroxyphenyl)-3-oxopropanoyl-[pcp]; 6-Methylsalicylyl-CoA; 3,6-Dimethylsalicylyl-CoA; NDP-D-mannose; NDP-4-oxo-6-deoxy-D-mannose; NDP-2,6-dideoxy-D-glycero-hex-2-enos-4-ulose; NDP-2-amino-4-oxo-2,6-dideoxy-D-galactose; NDP-2-amino-2,6-dideoxy-D-galactose; NDP-2-methylamino-2,6-dideoxy-D-galactose; 3,6,8-Trihydroxy-2-naphthoate; 3,6,7,8-Tetrahydroxy-2-naphthoate; 3-Hydroxy-6,7,8-trimethoxy-2-naphthoate; 3-Hydroxy-7,8-dimethoxy-6-isopropoxy-2-naphthoate; 3-Hydroxy-7,8-dimethoxy-6-isopropoxy-2-naphthoyl-CoA; Azatyrosine; (R)-2-Aza-beta-tyrosine; (R)-2-Aza-beta-tyrosyl-[pcp]; (R)-2-Aza-3-chloro-beta-tyrosyl-[pcp]; Calicheamicinone; Calicheamicin T0; 4-Deoxy-4-thio-alpha-D-digitoxosyl-calicheamicin T0; Calicheamicin PsAg; Calicheamicin alpha1(I); Calicheamicin alpha3(I); Orsellinate-[acp]; 2-Methoxyorsellinate-[acp]; 5-Iodo-2-methoxyorsellinate-[acp]; 3-Hydroxy-5-iodo-2-methoxyorsellinate-[acp]; 5-Iodo-2,3-dimethoxyorsellinate-[acp]; dTDP-4-hydroxyamino-4,6-dideoxy-alpha-D-glucose; dTDP-4-deoxy-4-thio-alpha-D-digitoxose; dTDP-3-O-methyl-beta-L-rhamnose; dTDP-4-ethylamino-3-O-methyl-2,4-dideoxy-L-threo-pentopyranose; 3-Hydroxyhexadeca-4,6,8,10,12,14-hexaenoyl-[acp]; 1,3,5,7,9,11,13-Pentadecaheptaene; 3-(2-Chloro-3-hydroxy-4-methoxyphenyl)-3-hydroxypropanoyl-[pcp]; dTDP-madurosamine

The pathway described above: Biosynthesis of enediyne antibiotics - Paraburkholderia xenovorans LB400
KEGG pathway bxb01059
Class: Metabolism > Metabolism of terpenoids and polyketides

Enediyne natural products are potent antitumor antibiotics produced by a variety of Actinomycetes. Enediyne has a unique structure consisting of three building blocks: aromatic, sugar and enediyne core. The enediyne core contains two acetylenic groups conjugated to a double bond in a 9- or 10-membered ring, and it is synthesized by an iterative type I polyketide synthase and other tailoring proteins. The 10-membered enediyne such as calicheamicin also contains an allylic trisulfide group, which acts as a trigger for diradical formation. This diagram shows the biosynthesis of C-1027, maduropeptin, neocarzinostatin, kedarcidin and calicheamicin. Some aromatic moieties are synthesized via iterative type I polyketide synthases, and others are derived from chorismate and aromatic amino acids such as tyrosine and azatyrosine. Finally, the aromatic and sugar building blocks are attached to the enediyne core by acyltransferases, condensation enzymes and glucosyltransferases.

[Related pathways]
  Phenylalanine, tyrosine and tryptophan biosynthesis; Polyketide sugar unit biosynthesis; Pyruvate metabolism
